EMBL GEMs Pontibacillus yanchengensis Y32: Purine and Pyrimidine Biosynthesis
Organism: Pontibacillus yanchengensis Y32
19 reactions and 20 genes.
The model file names no subsystems; reactions are grouped by the subsystem or pathway that their identifiers have in BiGG, VMH, KEGG or MetaCyc, so a group may be only a fragment of its pathway.

- L-Aspartate + Carbamoyl phosphate -> N-Carbamoyl-L-aspartate + H+ + Phosphate in the cytosol. Aspartate carbamoyltransferase (EC 2.1.3.2), encoded by WP_036823088.1.
- (S)-Dihydroorotate + H2O <-> N-Carbamoyl-L-aspartate + H+ in the cytosol. Dihydroorotase (EC 3.5.2.3), encoded by WP_036823086.1.
- ATP + L-Glutamine + H2O + UTP -> ADP + CTP + L-Glutamate + 2 H+ + Phosphate in the cytosol. CTP synthase (glutamine) (EC 6.3.4.2), encoded by WP_036815731.1 or WP_036822981.1.
- (S)-Dihydroorotate + O2 -> Hydrogen peroxide + Orotate in the cytosol. Dihydoorotic acid dehydrogenase  irreversible (EC 1.3.99.11), encoded by WP_036823075.1 and WP_036823078.1.
- Orotidine 5'-phosphate + Diphosphate <-> Orotate + 5-Phospho-alpha-D-ribose 1-diphosphate in the cytosol. Orotate phosphoribosyltransferase (EC 2.4.2.10), encoded by WP_036823070.1.
- L-Glutamine + H2O + 5-Phospho-alpha-D-ribose 1-diphosphate -> L-Glutamate + Diphosphate + 5-Phospho-beta-D-ribosylamine in the cytosol. Glutamine phosphoribosyldiphosphate amidotransferase (EC 2.4.2.14), encoded by WP_036823280.1.
- ATP + Glycine + 5-Phospho-beta-D-ribosylamine <-> ADP + N1-(5-Phospho-D-ribosyl)glycinamide + H+ + Phosphate in the cytosol. Phosphoribosylglycinamide synthase (EC 6.3.4.13), encoded by WP_036823289.1.
- 10-Formyltetrahydrofolate + N1-(5-Phospho-D-ribosyl)glycinamide <-> N2-Formyl-N1-(5-phospho-D-ribosyl)glycinamide + H+ + 5,6,7,8-Tetrahydrofolate in the cytosol. Phosphoribosylglycinamide formyltransferase (EC 2.1.2.2), encoded by WP_036823285.1.
- ATP + N2-Formyl-N1-(5-phospho-D-ribosyl)glycinamide + L-Glutamine + H2O -> ADP + 2-(Formamido)-N1-(5-phospho-D-ribosyl)acetamidine + L-Glutamate + H+ + Phosphate in the cytosol. Phosphoribosylformylglycinamidine synthase (EC 6.3.5.3), encoded by WP_036822981.1.
- 10-Formyltetrahydrofolate + 5-Amino-1-(5-Phospho-D-ribosyl)imidazole-4-carboxamide <-> 5-Formamido-1-(5-phospho-D-ribosyl)imidazole-4-carboxamide + 5,6,7,8-Tetrahydrofolate in the cytosol. Phosphoribosylaminoimidazolecarboxamide formyltransferase (EC 2.1.2.3), encoded by WP_036823287.1.
- H+ + Orotidine 5'-phosphate -> CO2 + UMP in the cytosol. Orotidine-5'-phosphate decarboxylase (EC 4.1.1.23), encoded by WP_036823072.1.
- 5-amino-1-(5-phospho-D-ribosyl)imidazole-4-carboxylate + L-Aspartate + ATP -> (S)-2-[5-Amino-1-(5-phospho-D-ribosyl)imidazole-4-carboxamido]succinate + ADP + H+ + Phosphate in the cytosol. Phosphoribosylaminoimidazolesuccinocarboxamide synthase (EC 6.3.2.6), encoded by WP_036823273.1.
- (S)-2-[5-Amino-1-(5-phospho-D-ribosyl)imidazole-4-carboxamido]succinate <-> 5-Amino-1-(5-Phospho-D-ribosyl)imidazole-4-carboxamide + Fumarate in the cytosol. Adenylosuccinate lyase (EC 4.3.2.2), encoded by WP_036823411.1.
- N6-(1,2-Dicarboxyethyl)-AMP <-> AMP + Fumarate in the cytosol. Adenylsuccinate lyase (EC 4.3.2.2), encoded by WP_036823411.1.
- L-Aspartate + GTP + IMP -> N6-(1,2-Dicarboxyethyl)-AMP + GDP + 2 H+ + Phosphate in the cytosol. Adenylosuccinate synthase (EC 6.3.4.4), encoded by WP_036818136.1.
- DATP + GMP <-> DADP + GDP in the cytosol. Guanylate kinase  GMPdATP (EC 2.7.4.8), encoded by WP_036816224.1.
- GMP + 2 H+ + NADPH -> IMP + NADP+ + Ammonium in the cytosol. GMP reductase (EC 1.7.1.7), encoded by WP_036817711.1.
- H2O + IMP + NAD+ -> H+ + NADH + Xanthosine 5'-phosphate in the cytosol. IMP dehydrogenase (EC 1.1.1.205), encoded by WP_036818193.1 or WP_036822845.1.
- ATP + L-Glutamine + H2O + Xanthosine 5'-phosphate -> AMP + L-Glutamate + GMP + 2 H+ + Diphosphate in the cytosol. GMP synthase (EC 6.3.5.2), encoded by WP_052111294.1.

Genes: WP_036823411.1, WP_036818136.1, WP_036823287.1, WP_036823088.1, WP_036815731.1, WP_036822981.1, WP_036823075.1, WP_036823078.1, WP_036823086.1, WP_036823285.1, WP_036816224.1, WP_036823280.1, WP_036817711.1, WP_052111294.1, WP_036818193.1, WP_036822845.1, WP_036823072.1, WP_036823070.1, WP_036823289.1, WP_036823273.1